A KEGG organism pathway
Organism: Rhizorhabdus dicambivorans (Prokaryotes > Bacteria > Alphaproteobacteria > Rhizorhabdus)
Projected from a reference pathway through KEGG orthologs, so not all of it need apply to this organism.

Reactions:
- Benzoyl phosphate => Benzoate. Benzoyl phosphate + H2O <=> Benzoate + Orthophosphate (R01421, EC 3.6.1.7). Catalysed by acylphosphatase: CMV14_17220.
- 3,4-Dihydroxybenzoate => 4-Carboxy-2-hydroxymuconate semialdehyde. 3,4-Dihydroxybenzoate + Oxygen <=> 4-Carboxy-2-hydroxymuconate semialdehyde (R01632, EC 1.13.11.8). Catalysed by protocatechuate 4,5-dioxygenase, alpha chain: ligA (CMV14_06885); protocatechuate 4,5-dioxygenase, beta chain: CMV14_06890.
- Vanillate => 3,4-Dihydroxybenzoate. Vanillate + Tetrahydrofolate <=> 3,4-Dihydroxybenzoate + 5-Methyltetrahydrofolate (R10136, EC 2.1.1.341). Catalysed by vanillate/3-O-methylgallate O-demethylase: CMV14_03765, CMV14_12635, CMV14_16120.
- Crotonoyl-CoA => (S)-3-Hydroxybutanoyl-CoA. (S)-3-Hydroxybutanoyl-CoA <=> Crotonoyl-CoA + H2O (R03026, EC 4.2.1.17). Catalysed by enoyl-CoA hydratase: CMV14_14270, CMV14_19555.
- Thiobenzamide => Thiobenzamide S-oxide. Thiobenzamide + Oxygen + NADPH + H+ <=> Thiobenzamide S-oxide + NADP+ + H2O (R07836, EC 1.14.13.-). Catalysed by monooxygenase: CMV14_08195.
- Thiobenzamide S-oxide => Thiobenzamide S,S-dioxide. Thiobenzamide S-oxide + NADPH + H+ + Oxygen <=> Thiobenzamide S,S-dioxide + NADP+ + H2O (R07837, EC 1.14.13.-). Catalysed by monooxygenase: CMV14_08195.
- Benzamide => Benzoate. Benzamide + H2O <=> Benzoate + Ammonia (R05590, EC 3.5.1.4). Catalysed by amidase: CMV14_03650.
- 3-O-Methylgallate => 2-Pyrone-4,6-dicarboxylate. 3-O-Methylgallate + Oxygen <=> 2-Pyrone-4,6-dicarboxylate + Methanol (R04280, EC 1.13.11.8). Catalysed by protocatechuate 4,5-dioxygenase, alpha chain: ligA; protocatechuate 4,5-dioxygenase, beta chain: CMV14_06890.
- 2-Pyrone-4,6-dicarboxylate => (1E)-4-Oxobut-1-ene-1,2,4-tricarboxylate. 2-Pyrone-4,6-dicarboxylate + H2O <=> (1E)-4-Oxobut-1-ene-1,2,4-tricarboxylate (R04277, EC 3.1.1.57). Catalysed by 2-pyrone-4,6-dicarboxylate lactonase: CMV14_06855.
- 3-O-Methylgallate => Gallate. 3-O-Methylgallate + Tetrahydrofolate <=> Gallate + 5-Methyltetrahydrofolate (R09271, EC 2.1.1.341). Catalysed by vanillate/3-O-methylgallate O-demethylase: CMV14_03765, CMV14_12635, CMV14_16120.
- Gallate => (1E)-4-Oxobut-1-ene-1,2,4-tricarboxylate. Gallate + Oxygen <=> (1E)-4-Oxobut-1-ene-1,2,4-tricarboxylate (R09565, EC 1.13.11.8). Catalysed by protocatechuate 4,5-dioxygenase, alpha chain: ligA; protocatechuate 4,5-dioxygenase, beta chain: CMV14_06890.
- 3-O-Methylgallate => 4-Carboxy-2-hydroxy-6-methoxy-6-oxohexa-2,4-dienoate. 3-O-Methylgallate + Oxygen <=> 4-Carboxy-2-hydroxy-6-methoxy-6-oxohexa-2,4-dienoate (R09272, EC 1.13.11.8). Catalysed by protocatechuate 4,5-dioxygenase, alpha chain: ligA; protocatechuate 4,5-dioxygenase, beta chain: CMV14_06890.
- 5-Carboxyvanillic acid => Vanillate. 5-Carboxyvanillic acid <=> Vanillate + CO2 (R09278). Catalysed by 5-carboxyvanillate decarboxylase: CMV14_14525.
- 2-Hydroxy-2-hydropyrone-4,6-dicarboxylate + NAD+ <=> 2-Pyrone-4,6-dicarboxylate + NADH + H+ (R04278, EC 1.1.1.312). Catalysed by 2-hydroxy-4-carboxymuconate semialdehyde hemiacetal dehydrogenase: CMV14_06895.
- 2-Hydroxy-2-hydropyrone-4,6-dicarboxylate + NADP+ <=> 2-Pyrone-4,6-dicarboxylate + NADPH + H+ (R04279, EC 1.1.1.312). Catalysed by 2-hydroxy-4-carboxymuconate semialdehyde hemiacetal dehydrogenase: CMV14_06895.

This pathway is Aminobenzoate degradation - Rhizorhabdus dicambivorans.
KEGG pathway rdi00627
Class: Metabolism > Xenobiotics biodegradation and metabolism
